Clusters of the STRING functional association network
Organism: Phaseolus vulgaris

Mixed, incl. MCAfunc domain, and Dormancy/auxin associated protein: V7AP11_PHAVU, V7B148_PHAVU, V7BHG9_PHAVU, V7BHV1_PHAVU, V7CDD2_PHAVU
Mixed, incl. MCAfunc domain, and Dormancy/auxin associated protein: V7AE84_PHAVU, V7ANV0_PHAVU, V7BPP7_PHAVU, V7C175_PHAVU, V7CKR0_PHAVU, V7CTR3_PHAVU
Mixed, incl. Sorting nexin 2A/B, and Munc13 homology 1: V7ATA0_PHAVU, V7B942_PHAVU, V7BB94_PHAVU, V7BE16_PHAVU, V7BFJ2_PHAVU, V7BIX2_PHAVU, V7BJ16_PHAVU, V7BL12_PHAVU, V7BUT5_PHAVU, V7BUZ6_PHAVU, V7BYT6_PHAVU, V7C405_PHAVU, V7CA05_PHAVU, V7CQT7_PHAVU, V7CS78_PHAVU, V7CSF2_PHAVU, V7CSP4_PHAVU
Mixed, incl. Munc13 homology 1, and Sorting nexin 2A/B: V7ATA0_PHAVU, V7B942_PHAVU, V7BJ16_PHAVU, V7BUT5_PHAVU, V7BYT6_PHAVU, V7C405_PHAVU, V7CA05_PHAVU, V7CQT7_PHAVU, V7CS78_PHAVU, V7CSF2_PHAVU, V7CSP4_PHAVU
Mixed, incl. Munc13 homology 1, and Jasmonic acid biosynthetic process: V7BJ16_PHAVU, V7BUT5_PHAVU, V7CA05_PHAVU, V7CS78_PHAVU, V7CSP4_PHAVU
Mixed, incl. Sorting nexin 2A/B, and Photosystem II Pbs27: V7BB94_PHAVU, V7BE16_PHAVU, V7BFJ2_PHAVU, V7BIX2_PHAVU, V7BL12_PHAVU, V7BUZ6_PHAVU
Mostly uncharacterized, incl. Chloroplast accumulation movement, and PORR family: V7AKL7_PHAVU, V7AP91_PHAVU, V7AQ06_PHAVU, V7AQ68_PHAVU, V7AQC0_PHAVU, V7B0S9_PHAVU, V7B3I5_PHAVU, V7BDY5_PHAVU, V7BGC8_PHAVU, V7BGY6_PHAVU, V7BKX3_PHAVU, V7BQ38_PHAVU, V7BR81_PHAVU, V7BUM5_PHAVU, V7C0P6_PHAVU, V7C2H0_PHAVU, V7C4B4_PHAVU, V7CBU4_PHAVU, V7CQY2_PHAVU, V7CVS8_PHAVU, V7CXA7_PHAVU, V7CYD2_PHAVU
Mixed, incl. Chloroplast accumulation movement, and GBF-interacting protein 1, N-terminal: V7AKL7_PHAVU, V7AP91_PHAVU, V7AQ06_PHAVU, V7AQ68_PHAVU, V7B0S9_PHAVU, V7B3I5_PHAVU, V7BGY6_PHAVU, V7BKX3_PHAVU, V7BR81_PHAVU, V7CBU4_PHAVU, V7CYD2_PHAVU
Mixed, incl. GBF-interacting protein 1, N-terminal, and Protein of unknown function (DUF1645): V7AKL7_PHAVU, V7AP91_PHAVU, V7AQ68_PHAVU, V7B0S9_PHAVU, V7BKX3_PHAVU, V7BR81_PHAVU
Mixed, incl. MORF/ORRM1/DAG-like, and Protein of unknown function DUF1666: V7AQC0_PHAVU, V7BDY5_PHAVU, V7BUM5_PHAVU, V7C4B4_PHAVU, V7CXA7_PHAVU
Mixed, incl. Cleavage inducing molecular chaperone, and Coatomer subunit zeta: V7AQ01_PHAVU, V7BN18_PHAVU, V7C6K3_PHAVU, V7CBT3_PHAVU, V7CER5_PHAVU, V7CGV3_PHAVU, V7CUF6_PHAVU, V7D0E4_PHAVU
Mostly uncharacterized, incl. Male germ cell nucleus, and AT-rich interactive domain-containing protein 4: T2DMS6_PHAVU, V7AEK2_PHAVU, V7AK49_PHAVU, V7AM28_PHAVU, V7AP75_PHAVU, V7AT26_PHAVU, V7AYA4_PHAVU, V7AZ78_PHAVU, V7B095_PHAVU, V7B0L2_PHAVU, V7B6T4_PHAVU, V7BF06_PHAVU, V7BFP4_PHAVU, V7BKX8_PHAVU, V7BRT8_PHAVU, V7C5L3_PHAVU, V7C8B0_PHAVU, V7C8R7_PHAVU, V7CB07_PHAVU, V7CBC3_PHAVU, V7CC38_PHAVU, V7CGU3_PHAVU, V7CQP3_PHAVU, V7CV20_PHAVU, V7CWC6_PHAVU
Mixed, incl. Male germ cell nucleus, and AT-rich interactive domain-containing protein 4: T2DMS6_PHAVU, V7AEK2_PHAVU, V7AK49_PHAVU, V7AM28_PHAVU, V7AP75_PHAVU, V7AT26_PHAVU, V7AYA4_PHAVU, V7AZ78_PHAVU, V7B6T4_PHAVU, V7BFP4_PHAVU, V7BKX8_PHAVU, V7C5L3_PHAVU, V7C8B0_PHAVU, V7CB07_PHAVU, V7CBC3_PHAVU, V7CGU3_PHAVU, V7CQP3_PHAVU, V7CWC6_PHAVU
Mixed, incl. Male germ cell nucleus, and AT-rich interactive domain-containing protein 4: V7AEK2_PHAVU, V7AK49_PHAVU, V7AP75_PHAVU, V7AT26_PHAVU, V7AZ78_PHAVU, V7B6T4_PHAVU, V7BFP4_PHAVU, V7C8B0_PHAVU, V7CBC3_PHAVU, V7CQP3_PHAVU, V7CWC6_PHAVU
Mixed, incl. Male germ cell nucleus, and Metallothionein: V7AK49_PHAVU, V7B6T4_PHAVU, V7C8B0_PHAVU, V7CQP3_PHAVU, V7CWC6_PHAVU
Mixed, incl. Glucose transmembrane transport, and DNA catabolic process, endonucleolytic: T2DMS6_PHAVU, V7AM28_PHAVU, V7AYA4_PHAVU, V7BKX8_PHAVU, V7C5L3_PHAVU, V7CB07_PHAVU, V7CGU3_PHAVU
Mixed, incl. CRM domain-containing protein At3g25440-like, and Pentatricopeptide repeat-containing protein BIR6-like: V7B095_PHAVU, V7B0L2_PHAVU, V7BRT8_PHAVU, V7CC38_PHAVU, V7CV20_PHAVU
Mostly uncharacterized, incl. PDDEXK-like family of unknown function, and PGAP1-like protein: V7AMR7_PHAVU, V7ARZ4_PHAVU, V7AW28_PHAVU, V7AWF8_PHAVU, V7AX67_PHAVU, V7B639_PHAVU, V7BDR7_PHAVU, V7BE74_PHAVU, V7BFP2_PHAVU, V7BSH7_PHAVU, V7BSV3_PHAVU, V7C5U7_PHAVU, V7CDH4_PHAVU, V7CHM2_PHAVU, V7CM15_PHAVU, V7CU00_PHAVU
Mostly uncharacterized, incl. PGAP1-like protein, and ELO family: V7ARZ4_PHAVU, V7AW28_PHAVU, V7AWF8_PHAVU, V7AX67_PHAVU, V7B639_PHAVU, V7BDR7_PHAVU, V7BFP2_PHAVU, V7CDH4_PHAVU, V7CHM2_PHAVU, V7CM15_PHAVU, V7CU00_PHAVU
Mixed, incl. Phloem transport, and Mitochondrial transcription: V7ARZ4_PHAVU, V7AW28_PHAVU, V7BDR7_PHAVU, V7CDH4_PHAVU, V7CM15_PHAVU
Mixed, incl. Transcription factor bHLH11/121, and PDDEXK-like family of unknown function: V7AMR7_PHAVU, V7BE74_PHAVU, V7BSH7_PHAVU, V7BSV3_PHAVU, V7C5U7_PHAVU
Pyrrolo-quinoline quinone repeat, and LYRM7, LYR domain: T2DLP8_PHAVU, V7B107_PHAVU, V7B3Y7_PHAVU, V7BBR0_PHAVU, V7BHG0_PHAVU
Mixed, incl. E3 ubiquitin-protein ligase SIS3, and BRO1 domain-containing protein BROX: V7ARA6_PHAVU, V7B4D8_PHAVU, V7BNT3_PHAVU, V7BSD9_PHAVU, V7BUL7_PHAVU, V7BX88_PHAVU, V7C7X6_PHAVU, V7C9Z5_PHAVU, V7CES0_PHAVU, V7CWM2_PHAVU
Mixed, incl. NADH dehydrogenase complex assembly, and Malectin-like domain: V7B4D8_PHAVU, V7BNT3_PHAVU, V7BUL7_PHAVU, V7BX88_PHAVU, V7C9Z5_PHAVU
Mixed, incl. E3 ubiquitin-protein ligase SIS3, and BRO1 domain-containing protein BROX: V7ARA6_PHAVU, V7BSD9_PHAVU, V7C7X6_PHAVU, V7CES0_PHAVU, V7CWM2_PHAVU
Mostly uncharacterized, incl. EDS1, EP domain, and Response to humidity: V7AHF2_PHAVU, V7AI58_PHAVU, V7AIA5_PHAVU, V7ANC2_PHAVU, V7AQV3_PHAVU, V7AUJ0_PHAVU, V7AW81_PHAVU, V7AWL7_PHAVU, V7AWU7_PHAVU, V7AWU8_PHAVU, V7AX58_PHAVU, V7AZ06_PHAVU, V7AZ99_PHAVU, V7AZQ6_PHAVU, V7AZS2_PHAVU, V7B5A0_PHAVU, V7B768_PHAVU, V7B892_PHAVU, V7BA75_PHAVU, V7BAS2_PHAVU, V7BEI9_PHAVU, V7BH51_PHAVU, V7BI39_PHAVU, V7BJC1_PHAVU, V7BPD5_PHAVU, V7BQU1_PHAVU, V7BRN2_PHAVU, V7BTX7_PHAVU, V7C0Y5_PHAVU, V7C5U6_PHAVU, V7C8Q0_PHAVU, V7CE99_PHAVU, V7CJV8_PHAVU, V7CK83_PHAVU, V7CNT1_PHAVU, V7CQ91_PHAVU, V7CRR8_PHAVU, V7CU56_PHAVU, V7CZL6_PHAVU
Mixed, incl. EDS1, EP domain, and Response to humidity: V7AHF2_PHAVU, V7AI58_PHAVU, V7AIA5_PHAVU, V7ANC2_PHAVU, V7AWU7_PHAVU, V7AWU8_PHAVU, V7AZ99_PHAVU, V7AZQ6_PHAVU, V7AZS2_PHAVU, V7B5A0_PHAVU, V7BEI9_PHAVU, V7BH51_PHAVU, V7BJC1_PHAVU, V7BPD5_PHAVU, V7BQU1_PHAVU, V7C5U6_PHAVU, V7C8Q0_PHAVU, V7CE99_PHAVU, V7CJV8_PHAVU, V7CRR8_PHAVU, V7CU56_PHAVU, V7CZL6_PHAVU
Mixed, incl. EDS1, EP domain, and Arabidopsis broad-spectrum mildew resistance protein RPW8: V7ANC2_PHAVU, V7AWU7_PHAVU, V7AWU8_PHAVU, V7AZS2_PHAVU, V7BEI9_PHAVU, V7BH51_PHAVU, V7BJC1_PHAVU, V7BPD5_PHAVU, V7BQU1_PHAVU, V7C8Q0_PHAVU, V7CE99_PHAVU, V7CRR8_PHAVU, V7CU56_PHAVU, V7CZL6_PHAVU
Mixed, incl. PTM/DIR17-like, Tudor domain, and Proline-rich nuclear receptor coactivator motif: V7BEI9_PHAVU, V7BH51_PHAVU, V7BJC1_PHAVU, V7BQU1_PHAVU, V7CE99_PHAVU, V7CRR8_PHAVU, V7CZL6_PHAVU
EDS1, EP domain, and Protein of unknown function DUF594: V7ANC2_PHAVU, V7AWU7_PHAVU, V7AWU8_PHAVU, V7AZS2_PHAVU, V7BPD5_PHAVU
Response to humidity, and Terpene cyclases, class 1, plant: V7AHF2_PHAVU, V7AI58_PHAVU, V7AIA5_PHAVU, V7AZ99_PHAVU, V7AZQ6_PHAVU, V7B5A0_PHAVU
Mostly uncharacterized, incl. GBF-interacting protein 1, N-terminal, and Protein of unknown function DUF1639: V7AQV3_PHAVU, V7AUJ0_PHAVU, V7AWL7_PHAVU, V7AX58_PHAVU, V7B768_PHAVU, V7B892_PHAVU, V7BAS2_PHAVU, V7BI39_PHAVU, V7BTX7_PHAVU, V7C0Y5_PHAVU, V7CQ91_PHAVU
Mixed, incl. GBF-interacting protein 1, N-terminal, and Protein of unknown function DUF1639: V7AQV3_PHAVU, V7AX58_PHAVU, V7BAS2_PHAVU, V7BTX7_PHAVU, V7CQ91_PHAVU
Mixed, incl. RNA dependent RNA polymerase, and DNA methylation-dependent heterochromatin assembly: V7AJ77_PHAVU, V7AJN4_PHAVU, V7AJS6_PHAVU, V7APQ2_PHAVU, V7ATC0_PHAVU, V7ATW5_PHAVU, V7AWB6_PHAVU, V7AY92_PHAVU, V7AZI6_PHAVU, V7B0E3_PHAVU, V7B2W8_PHAVU, V7B811_PHAVU, V7BAZ1_PHAVU, V7BC09_PHAVU, V7BMB1_PHAVU, V7BMV2_PHAVU, V7BQI5_PHAVU, V7BZX5_PHAVU, V7C4A5_PHAVU, V7C4W9_PHAVU, V7C4X4_PHAVU, V7C6H2_PHAVU, V7CB33_PHAVU, V7CD32_PHAVU, V7CDW8_PHAVU, V7CFY1_PHAVU, V7CJG8_PHAVU, V7CZV8_PHAVU
Mixed, incl. Malonyltransferase activity, and Cell wall/vacuolar inhibitor of fructosidase: BA7, V7AJ84_PHAVU, V7AV17_PHAVU, V7AZ57_PHAVU, V7B0P6_PHAVU, V7B0W4_PHAVU, V7B1L3_PHAVU, V7B3Y3_PHAVU, V7B4S5_PHAVU, V7B819_PHAVU, V7B9K1_PHAVU, V7BBT2_PHAVU, V7BDC0_PHAVU, V7BJ23_PHAVU, V7BJW3_PHAVU, V7BLM7_PHAVU, V7BLX7_PHAVU, V7BN13_PHAVU, V7BVB8_PHAVU, V7BWF5_PHAVU, V7C230_PHAVU, V7C385_PHAVU, V7C389_PHAVU, V7C7F4_PHAVU, V7CAV1_PHAVU, V7CGX4_PHAVU, V7CKF7_PHAVU, V7CM63_PHAVU, V7CRQ4_PHAVU, V7CWJ6_PHAVU, V7D252_PHAVU
Mixed, incl. Malonyltransferase activity, and Cell wall/vacuolar inhibitor of fructosidase: BA7, V7AJ84_PHAVU, V7AZ57_PHAVU, V7B0P6_PHAVU, V7B0W4_PHAVU, V7B1L3_PHAVU, V7B4S5_PHAVU, V7B819_PHAVU, V7B9K1_PHAVU, V7BJ23_PHAVU, V7BJW3_PHAVU, V7BLM7_PHAVU, V7BN13_PHAVU, V7BVB8_PHAVU, V7BWF5_PHAVU, V7C230_PHAVU, V7C389_PHAVU, V7C7F4_PHAVU, V7CAV1_PHAVU, V7CKF7_PHAVU, V7CRQ4_PHAVU, V7CWJ6_PHAVU, V7D252_PHAVU
Mixed, incl. Malonyltransferase activity, and Cell wall/vacuolar inhibitor of fructosidase: BA7, V7AJ84_PHAVU, V7B1L3_PHAVU, V7B4S5_PHAVU, V7B819_PHAVU, V7B9K1_PHAVU, V7BJ23_PHAVU, V7BJW3_PHAVU, V7BN13_PHAVU, V7BVB8_PHAVU, V7BWF5_PHAVU, V7C230_PHAVU, V7C7F4_PHAVU, V7CAV1_PHAVU, V7CKF7_PHAVU, V7CRQ4_PHAVU, V7CWJ6_PHAVU, V7D252_PHAVU
Mixed, incl. Cell wall/vacuolar inhibitor of fructosidase, and Malonyltransferase activity: BA7, V7AJ84_PHAVU, V7B819_PHAVU, V7BJW3_PHAVU, V7BN13_PHAVU, V7BVB8_PHAVU, V7BWF5_PHAVU, V7C230_PHAVU, V7C7F4_PHAVU, V7CAV1_PHAVU, V7CKF7_PHAVU, V7CWJ6_PHAVU, V7D252_PHAVU
Mixed, incl. Cell wall/vacuolar inhibitor of fructosidase, and Malonyltransferase activity: BA7, V7BN13_PHAVU, V7BWF5_PHAVU, V7C7F4_PHAVU, V7CWJ6_PHAVU, V7D252_PHAVU
RNA dependent RNA polymerase, and Domain of unknown function DUF4217: V7ATW5_PHAVU, V7AY92_PHAVU, V7B0E3_PHAVU, V7BMB1_PHAVU, V7BQI5_PHAVU, V7C4A5_PHAVU, V7C4W9_PHAVU, V7C4X4_PHAVU, V7C6H2_PHAVU, V7CB33_PHAVU, V7CD32_PHAVU, V7CZV8_PHAVU
